# Predicted complex CILK1-ERI1-RAMAC
Organism: Homo sapiens
Complex Portal accession: CPX-19099

Components:
ERI1 (3'-5' exoribonuclease 1, UniProt Q8IV48)
RAMAC (RNA guanine-N7 methyltransferase activating subunit, UniProt Q9BTL3)
CILK1 (Serine/threonine-protein kinase ICK, UniProt Q9UPZ9)

hu.MAP: huMAP3_03779.1
Evidence: machine learning method evidence used in automatic assertion (ECO:0008004)